RNA polymerase - Candidatus Methylopumilus rimovensis
KEGG pathway mrk03020
Organism: Candidatus Methylopumilus rimovensis (Prokaryotes > Bacteria > Betaproteobacteria > Methylopumilus)
The steps and any description are KEGG's general ones. This genome's genes are matched to them by orthology.
Only part of this genome's gene assignments is listed here.
Class: Genetic Information Processing > Transcription

Genes
- rpoA (FIT61_05675): DNA-directed RNA polymerase subunit alpha [K03040; EC 2.7.7.6]
- rpoB (FIT61_05840): DNA-directed RNA polymerase subunit beta [K03043; EC 2.7.7.6]
- rpoC (FIT61_05835): DNA-directed RNA polymerase subunit beta' [K03046; EC 2.7.7.6]
